# Lipid metabolism > fatty acid biosynthesis > endoplasmic reticulum-localized fatty acid elongase (FAE) system > very long chain fatty acid elongation > catalytic protein (CER2)

Organism: Coffea canephora
Source: MapMan bin assignment (PLAZA 5.0)

Genes assigned to this bin (2):
- Cc10_g15940
- Cc03_g08410

Identifier: 5.1.6.2.1
Parent bin: Lipid metabolism > fatty acid biosynthesis > endoplasmic reticulum-localized fatty acid elongase (FAE) system > very long chain fatty acid elongation
